Organism: Bos taurus

Receptors in cell-cell communication lists:
PILRA: listed by ConnectomeDB2025; inferred from the human pair; PMID 21241660

Ligand: PIANP